Vesicle trafficking > post-Golgi trafficking > clathrin coated vesicle (CCV) machinery > AP-3 cargo adaptor complex > large subunit delta (AP3D)
Schrenkiella parvula, MapMan bin assignment (PLAZA 5.0)

Identifier: 22.3.1.4.1
Parent bin: Vesicle trafficking > post-Golgi trafficking > clathrin coated vesicle (CCV) machinery > AP-3 cargo adaptor complex

Genes assigned to this bin (2):
- Sp1g35680
- Sp3g16410
